Organism: Dioscorea dumetorum
Source: MapMan bin assignment (PLAZA 5.0)

Genes assigned to this bin (5):
DDU170G0032 DDU347G0008 DDU430G0066 DDU059G0124 DDU063G0022

MapMan bin: Solute transport > channels > MIP family > small basic intrinsic protein (SIP)
Identifier: 24.3.1.4
Parent bin: Solute transport > channels > MIP family
